TRNA-queuosine biosynthesis in Guyparkeria halophila

Class: tRNA modification. Proteins placed by automatic annotation (unreviewed entries).

Member: preQ1 synthase (EC 1.7.1.13). Genes: queF (GM160_00480, A0A6I6D0D2)
  7-aminomethyl-7-carbaguanine + 2 NADP(+) = 7-cyano-7-carbaguanine + 2 NADPH + 3 H(+) [RHEA:13409]
Member: tRNA-guanosine(34) preQ1 transglycosylase (EC 2.4.2.29). Genes: tgt (GM160_00380, A0A6I6CU04)
  7-aminomethyl-7-carbaguanine + guanosine(34) in tRNA = 7-aminomethyl-7-carbaguanosine(34) in tRNA + guanine [RHEA:24104]
Member: S-adenosylmethionine:tRNA ribosyltransferase-isomerase (EC 2.4.99.17). Genes: queA (GM160_00375, A0A6I6CXX6)
  7-aminomethyl-7-carbaguanosine(34) in tRNA + S-adenosyl-L-methionine = epoxyqueuosine(34) in tRNA + adenine + L-methionine + 2 H(+) [RHEA:32155]
Member: epoxyqueuosine reductase (EC 1.17.99.6). Genes: queG (GM160_06510, A0A6I6D696)
  epoxyqueuosine(34) in tRNA + AH2 = queuosine(34) in tRNA + A + H2O [RHEA:32159]
